Pathway: beta-Lactam resistance - Aestuarium zhoushanense
KEGG pathway rbz01501
Organism: Aestuarium zhoushanense (Prokaryotes > Bacteria > Alphaproteobacteria > Aestuarium)
Projected from a reference pathway through KEGG orthologs, so not all of it need apply to this organism.
Class: Human Diseases > Drug resistance: antimicrobial

The beta-lactam antibiotics are the most widely used group of antibiotics, which exert their effect by interfering with the structural crosslinking of peptidoglycans in bacterial cell walls. Over the past decades, a rapid increase in the number of beta-lactam-resistant clinical isolates is observed. Bacterial resistance to beta-lactam antibiotics can be achieved by any of the following strategies: producing inactivating enzymes called beta-lactamases, altering the beta-lactam targets of penicillin-binding proteins (PBPs), reducing transport of beta-lactams into the periplasmic space via changes in porins, and using the mechanisms for exclusion of beta-lactams by way of efflux pumps. Resistance may result from intrinsic properties of organisms, through gene mutations, and through plasmid- and transposon-specified genes.

Interactions and regulation (reference wiring, genes placed by orthology)
- B9057_13200 [ompU]/B9057_12940 [ompU] activates beta-Lactam antibiotics.
- beta-Lactam antibiotics inhibits B9057_08530 [mrcA], B9057_02680 [mrdA], B9057_09255 [ftsI] and B9057_10370 [tolC].

Genes
- B9057_13200: hypothetical protein [K08720]
- B9057_12940: hypothetical protein [K08720]
- B9057_08100: beta-hexosaminidase [K01207; EC 3.2.1.52]
- B9057_10370: transporter [K12340]
- B9057_08530: penicillin-binding protein [K05366; EC 2.4.99.28, 3.4.16.4]
- B9057_02680: penicillin-binding protein 2 [K05515; EC 3.4.16.4]
- B9057_09255: cell division protein FtsI [K03587; EC 3.4.16.4]
